fatty acid beta-oxidation III (unsaturated, odd number) in Paragemmobacter aquarius
Subsystem of Gemmobacter-aquarius (paromita98/RECONSTRUCTION-OF-GENOME-SCALE-METABOLIC-MODEL), a genome-scale metabolic model of Paragemmobacter aquarius. It holds 5 reactions and 1 gene.

- (3Z)-Dodecenoyl-CoA ⇌ H+ + (2E)-Dodecenoyl-CoA in the cytosol. 3-cis-Dodecenoyl-CoA delta3-cis-delta2-trans-isomerase (EC 5.3.3.8), encoded by NZ_CP028918_1_3273665_3275830.
- cis,cis-3,6-Dodecadienoyl-CoA ⇌ trans,cis-Lauro-2,6-dienoyl-CoA in the cytosol. cis,cis-3,6-Dodecadienoyl-CoA delta3-cis-delta2-trans-isomerase (EC 5.3.3.8), encoded by NZ_CP028918_1_3273665_3275830.
- Hexadecenoyl-CoA → H+ + (2E)-Hexadecenoyl-CoA in the cytosol. hexadecenoyl-coa cis-trans isomerization (EC 5.3.3.8), encoded by NZ_CP028918_1_3273665_3275830.
- Octadecenoyl-CoA → (2E)-Octadecenoyl-CoA in the cytosol. Octadecenoyl-coa cis-trans isomerization (EC 5.3.3.8), encoded by NZ_CP028918_1_3273665_3275830.
- Tetradecenoyl-CoA → H+ + (2E)-Tetradecenoyl-CoA in the cytosol. tetradecenoyl-coa cis-trans isomerization (EC 5.3.3.8), encoded by NZ_CP028918_1_3273665_3275830.